A KEGG organism pathway
Organism: Drosophila virilis (Eukaryotes > Animals > Insects > Diptera)
Genes are placed on KEGG's reference pathway by orthology. The organism may not use every step.

Reaction sequence 1
1. Tetrahydrofolate <=> 5,10-Methylenetetrahydrofolate. 5,10-Methylenetetrahydrofolate + Glycine + H2O <=> Tetrahydrofolate + L-Serine (R00945, EC 2.1.2.1). Catalysed by glycine hydroxymethyltransferase: Shmt (6636045).
2. 5,10-Methylenetetrahydrofolate <=> 5,10-Methenyltetrahydrofolate. 5,10-Methylenetetrahydrofolate + NADP+ <=> 5,10-Methenyltetrahydrofolate + NADPH (R01220, EC 1.5.1.5). Catalysed by methylenetetrahydrofolate dehydrogenase (NADP+) / methenyltetrahydrofolate cyclohydrolase / formyltetrahydrofolate synthetase: pug (6629959). Alternatively: 5,10-Methylenetetrahydrofolate + NAD+ <=> 5,10-Methenyltetrahydrofolate + NADH (R01218, EC 1.5.1.15). Catalysed by methylenetetrahydrofolate dehydrogenase(NAD+) / 5,10-methenyltetrahydrofolate cyclohydrolase: Nmdmc (6629858).
3. 5,10-Methenyltetrahydrofolate <=> 10-Formyltetrahydrofolate. 5,10-Methenyltetrahydrofolate + H2O <=> 10-Formyltetrahydrofolate + H+ (R01655, EC 3.5.4.9). Catalysed by methylenetetrahydrofolate dehydrogenase (NADP+) / methenyltetrahydrofolate cyclohydrolase / formyltetrahydrofolate synthetase: pug; methylenetetrahydrofolate dehydrogenase(NAD+) / 5,10-methenyltetrahydrofolate cyclohydrolase: Nmdmc.
4. 10-Formyltetrahydrofolate <=> Tetrahydrofolate. Tetrahydrofolate + Formate + ATP <=> ADP + Orthophosphate + 10-Formyltetrahydrofolate (R00943, EC 6.3.4.3). Catalysed by methylenetetrahydrofolate dehydrogenase (NADP+) / methenyltetrahydrofolate cyclohydrolase / formyltetrahydrofolate synthetase: pug.

Reaction sequence 2 (genes listed for only part of it)
1. L-Methionine => S-Adenosyl-L-methionine. Orthophosphate + Diphosphate + S-Adenosyl-L-methionine <=> ATP + L-Methionine + H2O (R00177, EC 2.5.1.6). Catalysed by S-adenosylmethionine synthetase: Sam-S (6635625).
2. S-Adenosyl-L-methionine => S-Adenosyl-L-homocysteine. Reaction R04858. No gene is listed for this step.
3. S-Adenosyl-L-homocysteine => L-Homocysteine. S-Adenosyl-L-homocysteine + H2O <=> Adenosine + L-Homocysteine (R00192, EC 3.13.2.1). Catalysed by adenosylhomocysteinase: AhcyL1 (6623669), AhcyL2 (6632256), Ahcy (6633744).
4. L-Serine + L-Homocysteine => L-Cystathionine. L-Serine + L-Homocysteine <=> L-Cystathionine + H2O (R01290, EC 4.2.1.22). Catalysed by cystathionine beta-synthase: Cbs (6629574).

Further reactions
* Sarcosine => Glycine. Sarcosine + Tetrahydrofolate + Electron-transferring flavoprotein <=> Glycine + 5,10-Methylenetetrahydrofolate + Reduced electron-transferring flavoprotein (R00611, EC 1.5.8.3). Catalysed by sarcosine dehydrogenase: Sardh (6628364).
* L-Cystathionine => L-Cysteine. L-Cystathionine + H2O <=> L-Cysteine + Ammonia + 2-Oxobutanoate (R01001, EC 4.4.1.1). Catalysed by cystathionine gamma-lyase: 6629748, 6636636.
* Betaine aldehyde => Betaine. Betaine aldehyde + NAD+ + H2O <=> Betaine + NADH + 2 H+ (R02565, EC 1.2.1.8). Catalysed by aldehyde dehydrogenase family 7 member A1: Aldh7A1 (6622382).
* Betaine aldehyde => Betaine. Betaine aldehyde + NADP+ + H2O <=> Betaine + NADPH + 2 H+ (R02566, EC 1.2.1.8). Catalysed by aldehyde dehydrogenase family 7 member A1: Aldh7A1.
* Tetrahydrofolate <=> 5,10-Methylenetetrahydrofolate. [Protein]-S8-aminomethyldihydrolipoyllysine + Tetrahydrofolate <=> Dihydrolipoylprotein + 5,10-Methylenetetrahydrofolate + Ammonia (R04125, EC 2.1.2.10). Catalysed by glycine cleavage system T protein (aminomethyltransferase): 6627780.
* 5,10-Methylenetetrahydrofolate <=> Dihydrofolate. dUMP + 5,10-Methylenetetrahydrofolate <=> Dihydrofolate + dTMP (R02101, EC 2.1.1.45). Catalysed by thymidylate synthase: Ts (6634123).
* Dihydrofolate <=> Tetrahydrofolate. Tetrahydrofolate + NAD+ <=> Dihydrofolate + NADH + H+ (R00936, EC 1.5.1.3). Catalysed by dihydrofolate reductase: Dhfr (6633144).
* Dihydrofolate <=> Tetrahydrofolate. Tetrahydrofolate + NADP+ <=> Dihydrofolate + NADPH + H+ (R00939, EC 1.5.1.3). Catalysed by dihydrofolate reductase: Dhfr.
* 5,10-Methenyltetrahydrofolate => Folinic acid. Folinic acid <=> 5,10-Methenyltetrahydrofolate + H2O (R02300, EC 2.1.2.10). Catalysed by glycine cleavage system T protein (aminomethyltransferase): 6627780.
* Folinic acid => 5,10-Methenyltetrahydrofolate. ATP + Folinic acid + H+ <=> ADP + Orthophosphate + 5,10-Methenyltetrahydrofolate (R02301, EC 6.3.3.2). Catalysed by 5-formyltetrahydrofolate cyclo-ligase: Mthfs (6626038).
* 5,10-Methenyltetrahydrofolate => Tetrahydrofolate. 5'-Phosphoribosylglycinamide + 5,10-Methenyltetrahydrofolate + H2O <=> 5'-Phosphoribosyl-N-formylglycinamide + Tetrahydrofolate (R04326, EC 2.1.2.2). Catalysed by phosphoribosylamine--glycine ligase / phosphoribosylglycinamide formyltransferase / phosphoribosylformylglycinamidine cyclo-ligase: Gart (6627736).
* 10-Formyltetrahydrofolate => Tetrahydrofolate. 10-Formyltetrahydrofolate + NADP+ + H2O <=> Tetrahydrofolate + CO2 + NADPH + H+ (R00941, EC 1.5.1.6). Catalysed by formyltetrahydrofolate dehydrogenase: 6634053.
* 10-Formyltetrahydrofolate <=> Tetrahydrofolate. 10-Formyltetrahydrofolate + 5'-Phosphoribosylglycinamide <=> Tetrahydrofolate + 5'-Phosphoribosyl-N-formylglycinamide (R04325, EC 2.1.2.2). Catalysed by phosphoribosylamine--glycine ligase / phosphoribosylglycinamide formyltransferase / phosphoribosylformylglycinamidine cyclo-ligase: Gart.
* 10-Formyltetrahydrofolate <=> Tetrahydrofolate. 10-Formyltetrahydrofolate + 1-(5'-Phosphoribosyl)-5-amino-4-imidazolecarboxamide <=> Tetrahydrofolate + 1-(5'-Phosphoribosyl)-5-formamido-4-imidazolecarboxamide (R04560, EC 2.1.2.3). Catalysed by phosphoribosylaminoimidazolecarboxamide formyltransferase / IMP cyclohydrolase: 6632507.
* Glycine + S-Adenosyl-L-methionine => Sarcosine + S-Adenosyl-L-homocysteine. S-Adenosyl-L-methionine + Glycine <=> S-Adenosyl-L-homocysteine + Sarcosine (R00367, EC 2.1.1.20). Catalysed by glycine N-methyltransferase: Gnmt (6630429).
* L-Homocysteine => L-Methionine. S-Methyl-L-methionine + L-Homocysteine <=> 2 L-Methionine (R11063, EC 2.1.1.10). Catalysed by homocysteine S-methyltransferase: Bhmt (6627938), 6627939.
* Folate => Tetrahydrofolate. Tetrahydrofolate + 2 NAD+ <=> Folate + 2 NADH + 2 H+ (R00937, EC 1.5.1.3). Catalysed by dihydrofolate reductase: Dhfr.
* Folate => Tetrahydrofolate. Tetrahydrofolate + 2 NADP+ <=> Folate + 2 NADPH + 2 H+ (R00940, EC 1.5.1.3). Catalysed by dihydrofolate reductase: Dhfr.
* Folate <=> Dihydrofolate. Dihydrofolate + NAD+ <=> Folate + NADH + H+ (R02235, EC 1.5.1.3). Catalysed by dihydrofolate reductase: Dhfr.
* Folate <=> Dihydrofolate. Dihydrofolate + NADP+ <=> Folate + NADPH + H+ (R02236, EC 1.5.1.3). Catalysed by dihydrofolate reductase: Dhfr.

Other genes on the map
* 6631201: glycine dehydrogenase (decarboxylating), mitochondrial [K00281; EC 1.4.4.2]
* 6624439: dihydrolipoyl dehydrogenase, mitochondrial [K00382; EC 1.8.1.4]
* ppl (6623915): glycine cleavage system H protein, mitochondrial [K02437]

This pathway is One carbon pool by folate - Drosophila virilis.
KEGG pathway dvi00670
Class: Metabolism > Metabolism of cofactors and vitamins

Modules complete in this genome
* Methionine degradation (M00035)
* C1-unit interconversion, eukaryotes (M00141)
* Cysteine biosynthesis, homocysteine + serine => cysteine (M00338)
* Glycine cleavage system (M00621)
